2583452.3 (emmamglass/ProbioticsAndWomensHealth): Chloroalkane and chloroalkene degradation
Organism: Amedibacterium intestinale
4 reactions and 4 genes.
The model file names no subsystems; reactions are grouped by the subsystem or pathway that their identifiers have in BiGG, VMH, KEGG or MetaCyc, so a group may be only a fragment of its pathway.
The model names genes by KEGG entries, such as aarg:Aargi30884_10040. These are probably homologs, not this organism's own genes.

- 2-Chloroethanal + H2O + NAD ⇌ Chloroacetic acid + NADH + 2 H+ in the cytosol. Chloroacetaldehyde:NAD+ oxidoreductase (EC 1.2.1.-, 1.2.1.3), encoded by aarg:Aargi30884_10040 or absi:A9CBEGH2_11240.
- cis-3-Chloro-2-propene-1-ol + NAD ⇌ NADH + H+ + cis-3-Chloroallyl aldehyde in the cytosol. cis-3-Chloro-2-propene-1-ol:NAD+ oxidoreductase (EC 1.1.1.1), encoded by absi:A9CBEGH2_11230.
- cis-3-Chloroallyl aldehyde + H2O → cis-3-Chloroacrylic acid + 3 H+ in the cytosol. rxn06890 (EC 1.2.1.3), encoded by aarg:Aargi30884_10040 or absi:A9CBEGH2_11240.
- Ethyne + H2O + ATP + H+ + Reducedferredoxin ⇌ Ethylene + ADP + Phosphate + Oxidizedferredoxin in the cytosol. Reduced Ferredoxin:Acetylene Oxidoreductase (Atp-Hydrolysing) (EC 1.18.6.1), encoded by gur:Gura_1175.